CWH43
Organism: Homo sapiens
Evidence: text mining, prediction, high-throughput screens or automatic expansion of pathway diagrams; not curated as such by hand
Identifier: Q9H720
Protein name: PGAP2-interacting protein

Text-mined or predicted regulation:
- PRDM14 (PR domain zinc finger protein 14) regulates transcription of CWH43 [PAZAR, DoRothEA confidence D; PMID 20953172]
- ZNF263 (Zinc finger protein 263) regulates transcription of CWH43 [PAZAR, DoRothEA confidence D; PMID 19887448]
- Transcription factors without a cited paper, each regulates transcription of CWH43: CEBPA, CTCF, EGR1, ESR1, FOS, FOXA1, FOXP1, HNF4A, TFAP2C [PAZAR, DoRothEA confidence D]; EP300, MEF2A [ENCODE-distal]; EPAS1, RELB [ReMap, DoRothEA confidence D]; STAT1 [HOCOMOCO, JASPAR, PAZAR, DoRothEA confidence C]

Intercellular roles and location: intracellular, transmembrane